Purine biosynthesis in Haliangium ochraceum DSM 14365

Genome GCF_000024805.1 (Myxococcota); 15 of 20 orthologous groups present.

- PurF, Glutamine phosphoribosylpyrophosphate amidotransferase (COG0034; EC 2.4.2.14): HOCH_RS27620 (WP_045119460.1, 469 aa)
- PurD, Phosphoribosylamine-glycine ligase (COG0151; EC 6.3.4.13): HOCH_RS15120 (WP_012828196.1, 450 aa), HOCH_RS24365 (WP_012829999.1, 428 aa)
- PurN, Folate-dependent phosphoribosylglycinamide formyltransferase (COG0299; EC 2.1.2.2): HOCH_RS18470 (WP_012828859.1, 205 aa)
- PurL1, Phosphoribosylformylglycinamidine (FGAM) synthase, synthetase domain (COG0046; EC 6.3.5.3): HOCH_RS18870 (WP_012828938.1, 761 aa)
- PurL2, Phosphoribosylformylglycinamidine (FGAM) synthase, glutamine amidotransferase domain (COG0047; EC 6.3.5.3): HOCH_RS18875 (WP_012828939.1, 239 aa)
- PurS, Phosphoribosylformylglycinamidine (FGAM) synthase, PurS subunit (COG1828; EC 6.3.5.3): HOCH_RS18880 (WP_012828940.1, 94 aa)
- PurM, Phosphoribosylaminoimidazole (AIR) synthetase (COG0150; EC 6.3.3.1): HOCH_RS18465 (WP_275942096.1, 368 aa)
- PurE, Phosphoribosylcarboxyaminoimidazole (NCAIR) mutase (COG0041; EC 5.4.99.18): HOCH_RS24370 (WP_012830000.1, 178 aa)
- PurC, Phosphoribosylaminoimidazole-succinocarboxamide (SAICAR) synthase (COG0152; EC 6.3.2.6): HOCH_RS18885 (WP_012828941.1, 331 aa)
- PurB, Adenylosuccinate lyase (COG0015; EC 4.3.2.2): HOCH_RS18890 (WP_012828942.1, 443 aa)
- PurH, Phosphoribosylaminoimidazolecarboxamide formyltransferase (AICAR transformylase) (COG0138; EC 2.1.2.3): HOCH_RS24360 (WP_012829998.1, 546 aa)
- PurA, Adenylosuccinate synthase (COG0104; EC 6.3.4.4): HOCH_RS22075 (WP_012829560.1, 429 aa), HOCH_RS37880 (WP_096058170.1, 537 aa)
- GuaB, IMP dehydrogenase/GMP reductase (COG0516; EC 1.1.1.205): HOCH_RS20820 (WP_012829309.1, 488 aa)
- GuaA1, GMP synthase, glutamine amidotransferase domain (COG0518; EC 6.3.5.2): HOCH_RS16960 (WP_152629695.1, 521 aa), HOCH_RS18595 (WP_012828884.1, 258 aa)
- GuaA2, GMP synthase, PP-ATPase domain/subunit (COG0519; EC 6.3.5.2): HOCH_RS16960 (WP_152629695.1, 521 aa)
Not found in this genome: PurT (COG0027), PurU (COG0788), PurK (COG0026), PurP (COG1759), PurO (COG3363)
